IMP biosynthesis via de novo pathway in Dietzia natronolimnaea

Class: Purine metabolism. Proteins placed by automatic annotation (unreviewed entries).

Sub-pathway: IMP from 5-formamido-1-(5-phospho-D-ribosyl)imidazole-4-carboxamide
Step 1 of 1: IMP cyclohydrolase (EC 3.5.4.10); phosphoribosylaminoimidazolecarboxamide formyltransferase (EC 2.1.2.3). Genes: purH (CEY15_11585, A0A2A2WNI0)
  IMP + H2O = 5-formamido-1-(5-phospho-D-ribosyl)imidazole-4-carboxamide [RHEA:18445]
  (6R)-10-formyltetrahydrofolate + 5-amino-1-(5-phospho-beta-D-ribosyl)imidazole-4-carboxamide = 5-formamido-1-(5-phospho-D-ribosyl)imidazole-4-carboxamide + (6S)-5,6,7,8-tetrahydrofolate [RHEA:22192]

Sub-pathway: N(1)-(5-phospho-D-ribosyl)glycinamide from 5-phospho-alpha-D-ribose 1-diphosphate
Step 1 of 2: amidophosphoribosyltransferase (EC 2.4.2.14). Genes: purF (CEY15_15455, A0A2A2WLK4)
  5-phospho-beta-D-ribosylamine + L-glutamate + diphosphate = 5-phospho-alpha-D-ribose 1-diphosphate + L-glutamine + H2O [RHEA:14905]
Step 2 of 2: phosphoribosylamine--glycine ligase (EC 6.3.4.13). Genes: purD (CEY15_13410, A0A2A2WNK1)
  5-phospho-beta-D-ribosylamine + glycine + ATP = N(1)-(5-phospho-beta-D-ribosyl)glycinamide + ADP + phosphate + H(+) [RHEA:17453]

Sub-pathway: N(2)-formyl-N(1)-(5-phospho-D-ribosyl)glycinamide from N(1)-(5-phospho-D-ribosyl)glycinamide (10-formyl THF route)
Step 1 of 1: phosphoribosylglycinamide formyltransferase 1 (EC 2.1.2.2). Genes: purN (CEY15_11580, A0A2A2WNG1)
  N(1)-(5-phospho-beta-D-ribosyl)glycinamide + (6R)-10-formyltetrahydrofolate = N(2)-formyl-N(1)-(5-phospho-beta-D-ribosyl)glycinamide + (6S)-5,6,7,8-tetrahydrofolate + H(+) [RHEA:15053]

Sub-pathway: N(2)-formyl-N(1)-(5-phospho-D-ribosyl)glycinamide from N(1)-(5-phospho-D-ribosyl)glycinamide (formate route)
Step 1 of 1: phosphoribosylglycinamide formyltransferase 2 (EC 6.3.1.21). Genes: purT (CEY15_03905, A0A2A2WSD8)
  N(1)-(5-phospho-beta-D-ribosyl)glycinamide + formate + ATP = N(2)-formyl-N(1)-(5-phospho-beta-D-ribosyl)glycinamide + ADP + phosphate + H(+) [RHEA:24829]

Sub-pathway: 5-amino-1-(5-phospho-D-ribosyl)imidazole from N(2)-formyl-N(1)-(5-phospho-D-ribosyl)glycinamide
Step 1 of 2: phosphoribosylformylglycinamidine synthase (EC 6.3.5.3). Genes: purS (CEY15_15500, A0A2A2WLK2), purL (CEY15_15480, A0A2A2WLL1)
  N(2)-formyl-N(1)-(5-phospho-beta-D-ribosyl)glycinamide + L-glutamine + ATP + H2O = 2-formamido-N(1)-(5-O-phospho-beta-D-ribosyl)acetamidine + L-glutamate + ADP + phosphate + H(+) [RHEA:17129]
Step 1 of 2: phosphoribosylformylglycinamidine synthase (EC 6.3.5.3); glutaminase (EC 3.5.1.2). Genes: purQ (CEY15_15495, A0A2A2WLP2)
  N(2)-formyl-N(1)-(5-phospho-beta-D-ribosyl)glycinamide + L-glutamine + ATP + H2O = 2-formamido-N(1)-(5-O-phospho-beta-D-ribosyl)acetamidine + L-glutamate + ADP + phosphate + H(+) [RHEA:17129]
  L-glutamine + H2O = L-glutamate + NH4(+) [RHEA:15889]
Step 2 of 2: phosphoribosylformylglycinamidine cyclo-ligase (EC 6.3.3.1). Genes: purM (CEY15_15450, A0A2A2WLJ3)
  2-formamido-N(1)-(5-O-phospho-beta-D-ribosyl)acetamidine + ATP = 5-amino-1-(5-phospho-beta-D-ribosyl)imidazole + ADP + phosphate + H(+) [RHEA:23032]

Sub-pathway: 5-amino-1-(5-phospho-D-ribosyl)imidazole-4-carboxylate from 5-amino-1-(5-phospho-D-ribosyl)imidazole (N5-CAIR route)
Step 1 of 2: 5-(carboxyamino)imidazole ribonucleotide synthase (EC 6.3.4.18). Genes: purK (CEY15_06935, A0A2A2WQY5)
  5-amino-1-(5-phospho-beta-D-ribosyl)imidazole + hydrogencarbonate + ATP = 5-carboxyamino-1-(5-phospho-D-ribosyl)imidazole + ADP + phosphate + 2 H(+) [RHEA:19317]
Step 2 of 2: 5-(carboxyamino)imidazole ribonucleotide mutase (EC 5.4.99.18). Genes: purE (CEY15_06930, A0A2A2WR28)
  5-carboxyamino-1-(5-phospho-D-ribosyl)imidazole + H(+) = 5-amino-1-(5-phospho-D-ribosyl)imidazole-4-carboxylate [RHEA:13193]

Sub-pathway: 5-amino-1-(5-phospho-D-ribosyl)imidazole-4-carboxamide from 5-amino-1-(5-phospho-D-ribosyl)imidazole-4-carboxylate
Step 1 of 2: phosphoribosylaminoimidazolesuccinocarboxamide synthase (EC 6.3.2.6). Genes: purC (CEY15_15530, A0A2A2WLM5)
  5-amino-1-(5-phospho-D-ribosyl)imidazole-4-carboxylate + L-aspartate + ATP = (2S)-2-[5-amino-1-(5-phospho-beta-D-ribosyl)imidazole-4-carboxamido]succinate + ADP + phosphate + 2 H(+) [RHEA:22628]
Step 2 of 2: adenylosuccinate lyase (EC 4.3.2.2). Genes: CEY15_13445 (A0A2A2WMW6)
  N(6)-(1,2-dicarboxyethyl)-AMP = fumarate + AMP [RHEA:16853]
  (2S)-2-[5-amino-1-(5-phospho-beta-D-ribosyl)imidazole-4-carboxamido]succinate = 5-amino-1-(5-phospho-beta-D-ribosyl)imidazole-4-carboxamide + fumarate [RHEA:23920]

Sub-pathway: formate from 10-formyl-5,6,7,8-tetrahydrofolate
Step 1 of 1: formyltetrahydrofolate deformylase (EC 3.5.1.10). Genes: purU (CEY15_04290, A0A2A2WSP9)
  (6R)-10-formyltetrahydrofolate + H2O = (6S)-5,6,7,8-tetrahydrofolate + formate + H(+) [RHEA:19833]
